EMBL GEMs Nocardia vinacea NBRC 16497: Aromatic Acid Breakdown
Organism: Nocardia vinacea NBRC 16497
3 reactions and 3 genes.
The model file names no subsystems; reactions are grouped by the subsystem or pathway that their identifiers have in BiGG, VMH, KEGG or MetaCyc, so a group may be only a fragment of its pathway.

1. HPA permease
   H+ [periplasm] + 3 Hydroxyphenylacetic acid [periplasm] => H+ [cytosol] + 3 Hydroxyphenylacetic acid [cytosol]
   Genes: WP_040687442.1 or WP_040700351.1

2. HPA monooxygenase, EC 1.14.14.9
   H+ + NADH + O2 + 3 Hydroxyphenylacetic acid => H2O + NAD+ + 3-4-Dihydroxyphenylacetate  (cytosol)

3. Phenylacetic acid transport via outer membrane porin
   Phenylacetic acid [extracellular space] <=> Phenylacetic acid [periplasm]
   Genes: WP_040696063.1